# Brf1
Organism: Mus musculus (translated from human by orthology)
Evidence: text mining, prediction, high-throughput screens or automatic expansion of pathway diagrams; not curated as such by hand
Identifier: Q8CFK2
Protein name: Transcription factor IIIB 90 kDa subunit

Text-mined or predicted regulation:
- Phosphorylation at Ser552 by Egf [BEL-Large-Corpus; PMID 17081983]